Organism: Candidatus Brocadia fulgida. Proteins placed by automatic annotation (unreviewed entries).

Sub-pathway: L-leucine from 3-methyl-2-oxobutanoate
Step 1 of 4: 2-isopropylmalate synthase (EC 2.3.3.13). Genes: leuA (BROFUL_01778, A0A0M2UX02)
  3-methyl-2-oxobutanoate + acetyl-CoA + H2O = (2S)-2-isopropylmalate + CoA + H(+) [RHEA:21524]
Step 2 of 4: 3-isopropylmalate dehydratase (EC 4.2.1.33). Genes: leuD (BROFUL_00142, A0A0M2V1Y5), leuC (BROFUL_00140, A0A0M2V395)
  (2R,3S)-3-isopropylmalate = (2S)-2-isopropylmalate [RHEA:32287]
Step 3 of 4: 3-isopropylmalate dehydrogenase (EC 1.1.1.85). Genes: leuB (BROFUL_02107, A0A0M2UUA6)
  (2R,3S)-3-isopropylmalate + NAD(+) = 4-methyl-2-oxopentanoate + CO2 + NADH [RHEA:32271]
Step 4 of 4: branched-chain-amino-acid transaminase (EC 2.6.1.42). Genes: ilvE (BROFUL_01757, A0A0M2UVC0)
  L-isoleucine + 2-oxoglutarate = (S)-3-methyl-2-oxopentanoate + L-glutamate [RHEA:24801]
  L-valine + 2-oxoglutarate = 3-methyl-2-oxobutanoate + L-glutamate [RHEA:24813]
  L-leucine + 2-oxoglutarate = 4-methyl-2-oxopentanoate + L-glutamate [RHEA:18321]

Pathway: L-leucine biosynthesis (amino-acid biosynthesis) in Candidatus Brocadia fulgida.
